Organism: Selaginella moellendorffii
Source: MapMan bin assignment (PLAZA 5.0)

Genes assigned to this bin (1):
- SMO301G0002

MapMan bin: Cytoskeleton organisation > actin and tubulin folding > CCT chaperonin folding complex > subunit zeta (CCT6)
Identifier: 20.3.1.6
Parent bin: Cytoskeleton organisation > actin and tubulin folding > CCT chaperonin folding complex
